Nucleotide salvage pathway in Lachnospiraceae nov ERR2221266
Subsystem of AGORA2 Lachnospiraceae nov ERR2221266, a genome-scale metabolic model of Lachnospiraceae nov ERR2221266, version 2.01. It holds 4 reactions and 3 genes.
Reactions are grouped by the subsystem they have in other AGORA2 strains.

- Adenine + 5-Phospho-alpha-D-ribose 1-diphosphate → AMP + Diphosphate in the cytoplasm. Adenine Phosphoribosyltransferase (EC 2.4.2.7, 2.4.2.8), encoded by ERR2221266.contigs.RAST.CDS.1420.
- Guanine + 5-Phospho-alpha-D-ribose 1-diphosphate → GMP + Diphosphate in the cytoplasm. Guanine Phosphoribosyltransferase (EC 2.4.2.22, 2.4.2.7, 2.4.2.8), encoded by ERR2221266.contigs.RAST.CDS.1026.
- Hypoxanthine + 5-Phospho-alpha-D-ribose 1-diphosphate → IMP + Diphosphate in the cytoplasm. Hypoxanthine Phosphoribosyltransferase (Hypoxanthine) (EC 2.4.2.8), encoded by ERR2221266.contigs.RAST.CDS.1026.
- 5-Phospho-alpha-D-ribose 1-diphosphate + uracil → Diphosphate + UMP in the cytoplasm. uracil phosphoribosyltransferase (EC 2.4.2.9), encoded by unknown gene and ERR2221266.contigs.RAST.CDS.274.

Genes: ERR2221266.contigs.RAST.CDS.1420, ERR2221266.contigs.RAST.CDS.1026, ERR2221266.contigs.RAST.CDS.274